# Protein homeostasis > ubiquitin-proteasome system > 26S proteasome > 19S regulatory particle > ATPase components > regulatory component RPT1

Organism: Petunia axillaris
Source: MapMan bin assignment (PLAZA 5.0)

Genes assigned to this bin (2):
- Peaxi162Scf00207g01549
- Peaxi162Scf00038g02341

Identifier: 19.2.5.2.1.1
Parent bin: Protein homeostasis > ubiquitin-proteasome system > 26S proteasome > 19S regulatory particle > ATPase components
